Organism: Acer truncatum
Source: MapMan bin assignment (PLAZA 5.0)

Genes assigned to this bin (2):
- Atru.chr1.666
- Atru.chr1.671

MapMan bin: Protein modification > targeting peptide maturation > mitochondrion > mitochondrial intermediate peptidase (OCT1/MIP)
Identifier: 18.11.2.4
Parent bin: Protein modification > targeting peptide maturation > mitochondrion
